EMBL GEMs Corynebacterium glutamicum ATCC 13032: Alanine and Aspartate Metabolism
Organism: Corynebacterium glutamicum ATCC 13032
6 reactions and 9 genes.
The model file names no subsystems; reactions are grouped by the subsystem or pathway that their identifiers have in BiGG, VMH, KEGG or MetaCyc, so a group may be only a fragment of its pathway.

reaction | equation | compartment | EC | gene rule | PMID
ALAR: Alanine racemase | L-Alanine <-> D-Alanine | cytosol | 5.1.1.1 | NP_599824.1 | -
DAAD: D-Amino acid dehydrogenase | D-Alanine + FAD + H2O -> FADH2 + Ammonium + Pyruvate | cytosol | 1.4.99.1 | NP_602207.1 | -
ASNN: L-asparaginase | L-Asparagine + H2O -> L-Aspartate + Ammonium | cytosol | 3.5.1.38 | NP_601344.1 | -
ASNS1: Asparagine synthase (glutamine-hydrolysing) | L-Aspartate + ATP + L-Glutamine + H2O -> AMP + L-Asparagine + L-Glutamate + H+ + Diphosphate | cytosol | 6.3.5.4 | NP_601400.1 | -
ASPTA: Aspartate transaminase | 2-Oxoglutarate + L-Aspartate <-> L-Glutamate + Oxaloacetate | cytosol | 2.6.1.1 | NP_600331.1 or NP_601508.1 or NP_601799.2 or NP_602037.1 | -
ASPT: L-aspartase | L-Aspartate -> Fumarate + Ammonium | cytosol | 4.3.1.1 | NP_600719.1 | -

Genes: NP_599824.1, NP_601344.1, NP_601400.1, NP_600719.1, NP_600331.1, NP_601508.1, NP_601799.2, NP_602037.1, NP_602207.1